Protein homeostasis > ubiquitin-proteasome system > ubiquitin-fold protein conjugation > SUMO conjugation (sumoylation) > SUMO E3 ligase activities > E3 ligase (SIZ1)
Brachypodium distachyon, MapMan bin assignment (PLAZA 5.0)

Identifier: 19.2.2.2.4.1
Parent bin: Protein homeostasis > ubiquitin-proteasome system > ubiquitin-fold protein conjugation > SUMO conjugation (sumoylation) > SUMO E3 ligase activities

Genes assigned to this bin (4):
- LOC100832769 (E3 SUMO-protein ligase SIZ1)
- LOC100839549 (E3 SUMO-protein ligase SIZ2)
- LOC100846799 (probable serine/threonine-protein kinase PBL25)
- LOC100825860 (E3 SUMO-protein ligase SIZ2)
